A KEGG organism pathway
Organism: Thioalkalivibrio sulfidiphilus (Prokaryotes > Bacteria > other Gammaproteobacteria > Thioalkalivibrio)
The steps and any description are KEGG's general ones. This genome's genes are matched to them by orthology.

Reactions:
  Succinate + Quinone => Fumarate + Hydroquinone. Quinone + Succinate <=> Hydroquinone + Fumarate (R02164, EC 1.3.5.1). Catalysed by succinate dehydrogenase flavoprotein subunit: Tgr7_1467; succinate dehydrogenase iron-sulfur subunit: Tgr7_1481; succinate dehydrogenase cytochrome b subunit: Tgr7_1465; succinate dehydrogenase membrane anchor subunit: Tgr7_1466.
  Ubiquinone + NADH + H+ => Ubiquinol + NAD+. Ubiquinone + NADH + H+ + 4 H+ <=> Ubiquinol + NAD+ + 4 H+ (R11945, EC 7.1.1.2). Catalysed by NADH-quinone oxidoreductase subunit A: Tgr7_0986; NADH-quinone oxidoreductase subunit B: Tgr7_0987; NADH-quinone oxidoreductase subunit C: Tgr7_0988; NADH-quinone oxidoreductase subunit D: Tgr7_0989; NADH-quinone oxidoreductase subunit E: Tgr7_0990; NADH-quinone oxidoreductase subunit F: Tgr7_0991; NADH-quinone oxidoreductase subunit G: Tgr7_0992; NADH-quinone oxidoreductase subunit H: Tgr7_0993; NADH-quinone oxidoreductase subunit I: Tgr7_0994; NADH-quinone oxidoreductase subunit J: Tgr7_0995; NADH-quinone oxidoreductase subunit K: Tgr7_0996; NADH-quinone oxidoreductase subunit L: Tgr7_0997; NADH-quinone oxidoreductase subunit M: Tgr7_0998; NADH-quinone oxidoreductase subunit N: Tgr7_0999.

Other genes on the map:
  Tgr7_0749: ubiquinol-cytochrome c reductase, iron-sulfur subunit [K00411; EC 7.1.1.8]
  Tgr7_1198: hypothetical protein [K00411; EC 7.1.1.8]
  Tgr7_0750: Cytochrome b/b6 domain protein [K00412]
  Tgr7_0751: cytochrome c1 [K00413]
  Tgr7_3003: protoheme IX farnesyltransferase [K02257; EC 2.5.1.141]
  Tgr7_3007: cytochrome c oxidase, subunit III [K02276; EC 7.1.1.9]
  Tgr7_3002: conserved hypothetical protein [K02274; EC 7.1.1.9]
  Tgr7_3010: Cytochrome-c oxidase [K02274; EC 7.1.1.9]
  Tgr7_3011: Cytochrome-c oxidase [K02275; EC 7.1.1.9]
  Tgr7_3008: cytochrome c oxidase assembly protein [K02258]
  Tgr7_3001: cytochrome oxidase assembly [K02259; EC 1.17.99.9]
  Tgr7_0631: cytochrome c oxidase, cbb3-type, subunit I [K00404; EC 7.1.1.9]
  Tgr7_3000: cytochrome c oxidase cbb3-type, subunit I [K00404; EC 7.1.1.9]
  Tgr7_0632: cytochrome c oxidase, cbb3-type, subunit II [K00405]
  Tgr7_2999: cytochrome c oxidase, cbb3-type, subunit II [K00405]
  Tgr7_0633: Cbb3-type cytochrome oxidase component [K00407]
  Tgr7_0634: cytochrome c oxidase, cbb3-type, subunit III [K00406]
  Tgr7_2997: cytochrome c oxidase cbb3-type, subunit III [K00406]
  Tgr7_3307: H(+)-transporting two-sector ATPase [K02111; EC 7.1.2.2, 7.2.2.1]
  Tgr7_3305: F0F1 ATP synthase subunit beta [K02112; EC 7.1.2.2, 7.2.2.1]
  Tgr7_3306: H(+)-transporting two-sector ATPase [K02115]
  Tgr7_3308: H(+)-transporting two-sector ATPase [K02113]
  Tgr7_3304: F0F1 ATP synthase subunit epsilon [K02114]
  Tgr7_3311: F0F1 ATP synthase subunit A [K02108]
  Tgr7_3309: F0F1 ATP synthase subunit B [K02109]
  Tgr7_3310: F0F1 ATP synthase subunit C [K02110]
  Tgr7_2712: Inorganic diphosphatase [K01507; EC 3.6.1.1]
  Tgr7_2609: Inorganic diphosphatase [K15986; EC 3.6.1.1]
  Tgr7_2466: Polyphosphate kinase [K00937; EC 2.7.4.1]
  Tgr7_0141: conserved hypothetical protein [K22468; EC 2.7.4.34]

The pathway described above: Oxidative phosphorylation - Thioalkalivibrio sulfidiphilus
KEGG pathway tgr00190
Class: Metabolism > Energy metabolism

Modules complete in this genome:
  Cytochrome c oxidase, cbb3-type (M00156)
  NADH:quinone oxidoreductase, prokaryotes (M00144)
  Succinate dehydrogenase, prokaryotes (M00149)
  Cytochrome bc1 complex respiratory unit (M00151)
  Cytochrome c oxidase, prokaryotes (M00155)
  F-type ATPase, prokaryotes and chloroplasts (M00157)
